One subsystem of EMBL GEMs Capnocytophaga canimorsus Cc5, a genome-scale metabolic model of Capnocytophaga canimorsus Cc5: 3 reactions and 1 gene.
The model file names no subsystems; reactions are grouped by the subsystem or pathway that their identifiers have in BiGG, VMH, KEGG or MetaCyc, so a group may be only a fragment of its pathway.

1. Glyoxylate oxidase
   Glyoxylate + H2O + NAD+ -> 2 H+ + NADH + Oxalate  (cytosol)

2. Glycine oxidase, EC 1.4.3.19, 1.4.3.3
   Glycine + H2O + O2 -> Glyoxylate + Hydrogen peroxide + Ammonium  (cytosol)
   Genes: WP_013996282.1

3. Serine-glyoxilate aminotransferase, EC 2.6.1.45
   Glyoxylate + L-Serine <-> Glycine + Hydroxypyruvate  (cytosol)

Subsystem: Glyoxylate and dicarboxylate metabolism